Tetrahydrofolate interconversion in Tindallia magadiensis

Class: One-carbon metabolism. Proteins placed by automatic annotation (unreviewed entries).

Member: glycine hydroxymethyltransferase (EC 2.1.2.1). Genes: glyA (SAMN05192551_10192, A0A1I3AAB0)
  (6R)-5,10-methylene-5,6,7,8-tetrahydrofolate + glycine + H2O = (6S)-5,6,7,8-tetrahydrofolate + L-serine [RHEA:15481]
Member: formate--tetrahydrofolate ligase (EC 6.3.4.3). Genes: fhs (SAMN05192551_102142, A0A1I3C0S9)
  (6S)-5,6,7,8-tetrahydrofolate + formate + ATP = (6R)-10-formyltetrahydrofolate + ADP + phosphate [RHEA:20221]
Member: methylenetetrahydrofolate dehydrogenase (NADP(+)) (EC 1.5.1.5); methenyltetrahydrofolate cyclohydrolase (EC 3.5.4.9). Genes: folD (SAMN05192551_102144, A0A1I3C106)
  (6R)-5,10-methylene-5,6,7,8-tetrahydrofolate + NADP(+) = (6R)-5,10-methenyltetrahydrofolate + NADPH [RHEA:22812]
  (6R)-5,10-methenyltetrahydrofolate + H2O = (6R)-10-formyltetrahydrofolate + H(+) [RHEA:23700]
Other members. Genes: SAMN05192551_10459 (A0A1I3DQ51)
